Organism: Trichoderma atroviride IMI 206040. Proteins placed by automatic annotation (unreviewed entries).

Other members. Genes: TRIATDRAFT_259849 (G9PAH5)

Pathway: D-xylose degradation (carbohydrate metabolism) in Trichoderma atroviride IMI 206040.
